Fatty acid degradation - Arachnia rubra
KEGG pathway arub00071
Organism: Arachnia rubra (Prokaryotes > Bacteria > Actinomycetota > Arachnia)
Projected from a reference pathway through KEGG orthologs, so not all of it need apply to this organism.
Class: Metabolism > Lipid metabolism

Reactions
- Hexadecanoic acid <=> Palmitoyl-CoA. ATP + Hexadecanoic acid + CoA <=> AMP + Palmitoyl-CoA + Diphosphate (R01280, EC 6.2.1.3). Catalysed by long-chain-fatty-acid---CoA ligase: J5A65_04145, J5A65_06265.
- Primary alcohol <=> Aldehyde. Primary alcohol + NAD+ <=> Aldehyde + NADH + H+ (R00623, EC 1.1.1.1). Catalysed by alcohol dehydrogenase: J5A65_11355.

Modules complete in this genome
- beta-Oxidation, acyl-CoA synthesis (M00086)
